D-tagatose 6-phosphate degradation in Streptococcus equi subsp. equi 4047

Class: Carbohydrate metabolism. Proteins placed by automatic annotation (unreviewed entries).

Sub-pathway: D-glyceraldehyde 3-phosphate and glycerone phosphate from D-tagatose 6-phosphate
Step 1 of 2: tagatose-6-phosphate kinase (EC 2.7.1.144). Genes: SEQ_1300 (C0M743), SEQ_0529 (C0M8Q8)
  D-tagatofuranose 6-phosphate + ATP = D-tagatofuranose 1,6-bisphosphate + ADP + H(+) [RHEA:12420]
Step 2 of 2: tagatose-bisphosphate aldolase (EC 4.1.2.40). Genes: lacD (SEQ_0864, C0MC01)
  D-tagatofuranose 1,6-bisphosphate = D-glyceraldehyde 3-phosphate + dihydroxyacetone phosphate [RHEA:22948]
